Adenosylcobalamin biosynthesis in Xanthobacter tagetidis

Class: Cofactor biosynthesis. Proteins placed by automatic annotation (unreviewed entries).

Sub-pathway: cob(II)yrinate a,c-diamide from precorrin-2 (aerobic route)
Step 9 of 10: hydrogenobyrinic acid a,c-diamide synthase (glutamine-hydrolyzing) (EC 6.3.5.9). Genes: cobB (D9R14_00445, A0A3L7ALY8)
  hydrogenobyrinate + 2 L-glutamine + 2 ATP + 2 H2O = hydrogenobyrinate a,c-diamide + 2 L-glutamate + 2 ADP + 2 phosphate + 2 H(+) [RHEA:12544]

Sub-pathway: cob(II)yrinate a,c-diamide from sirohydrochlorin (anaerobic route)
Step 6 of 10: cobalt-precorrin-5B (C(1))-methyltransferase (EC 2.1.1.195). Genes: cbiD (D9R14_00440, A0A3L7ANG0)
  Co-precorrin-5B + S-adenosyl-L-methionine = Co-precorrin-6A + S-adenosyl-L-homocysteine [RHEA:26285]

Sub-pathway: adenosylcobalamin from cob(II)yrinate a,c-diamide
Step 2 of 7: corrinoid adenosyltransferase (EC 2.5.1.17). Genes: cobO (D9R14_20090, A0A3L7A0G4), D9R14_08965 (A0A3L7AG36)
  2 cob(II)yrinate a,c diamide + reduced [electron-transfer flavoprotein] + 2 ATP = 2 adenosylcob(III)yrinate a,c-diamide + 2 triphosphate + oxidized [electron-transfer flavoprotein] + 3 H(+) [RHEA:11528]
  2 cob(II)alamin + reduced [electron-transfer flavoprotein] + 2 ATP = 2 adenosylcob(III)alamin + 2 triphosphate + oxidized [electron-transfer flavoprotein] + 3 H(+) [RHEA:28671]
Step 5 of 7: adenosylcobinamide-phosphate guanylyltransferase (EC 2.7.7.62); adenosylcobinamide kinase (EC 2.7.1.156). Genes: D9R14_20095 (A0A3L7A0S5)
  adenosylcob(III)inamide phosphate + GTP + H(+) = adenosylcob(III)inamide-GDP + diphosphate [RHEA:22712]
  adenosylcob(III)inamide + ATP = adenosylcob(III)inamide phosphate + ADP + H(+) [RHEA:15769]
  adenosylcob(III)inamide + GTP = adenosylcob(III)inamide phosphate + GDP + H(+) [RHEA:15765]
Step 7 of 7: adenosylcobinamide-GDP ribazoletransferase (EC 2.7.8.26). Genes: cobS (D9R14_04785, A0A3L7ALE3)
  alpha-ribazole 5'-phosphate + adenosylcob(III)inamide-GDP = adenosylcob(III)alamin 5'-phosphate + GMP + H(+) [RHEA:23560]
  alpha-ribazole + adenosylcob(III)inamide-GDP = adenosylcob(III)alamin + GMP + H(+) [RHEA:16049]

Not placed at a step:
Other members. Genes: cobD (D9R14_20080, A0A3L6ZZT2), cobQ (D9R14_20085, A0A3L7A0W7), D9R14_00410 (A0A3L7AM37), cobM (D9R14_00435, A0A3L7AN37), D9R14_00420 (A0A3L7APE9), D9R14_00415 (A0A3L7APH8), D9R14_00405 (A0A3L7APP9), cbiE (D9R14_00425, A0A3L7AQ01)
